# beta-Alanine metabolism - Pandoraea commovens
KEGG pathway pcom00410
Organism: Pandoraea commovens (Prokaryotes > Bacteria > Betaproteobacteria > Pandoraea)
Derived from the reference map by orthology, which does not show that the pathway is active here.
Class: Metabolism > Metabolism of other amino acids

Reactions
  Propenoyl-CoA <=> 3-Hydroxypropionyl-CoA. 3-Hydroxypropionyl-CoA <=> Propenoyl-CoA + H2O (R03045, EC 4.2.1.17). Catalysed by enoyl-CoA hydratase: NTU39_24030.
  3-Oxopropanoate => Acetyl-CoA. 3-Oxopropanoate + CoA + NAD+ <=> Acetyl-CoA + CO2 + NADH + H+ (R00705, EC 1.2.1.18, 1.2.1.27). Catalysed by malonate-semialdehyde dehydrogenase (acetylating) / methylmalonate-semialdehyde dehydrogenase: NTU39_01890, NTU39_22765, NTU39_26625.
  3-Oxopropanoate => Acetyl-CoA. 3-Oxopropanoate + CoA + NADP+ <=> Acetyl-CoA + CO2 + NADPH + H+ (R00706, EC 1.2.1.18). Catalysed by malonate-semialdehyde dehydrogenase (acetylating) / methylmalonate-semialdehyde dehydrogenase: NTU39_01890, NTU39_22765, NTU39_26625.
  3-Oxopropanoate <=> beta-Alanine. L-Alanine + 3-Oxopropanoate <=> Pyruvate + beta-Alanine (R00907, EC 2.6.1.18). Catalysed by beta-alanine--pyruvate transaminase: NTU39_01885.
  beta-Alanine <=> 3-Oxopropanoate. beta-Alanine + 2-Oxoglutarate <=> 3-Oxopropanoate + L-Glutamate (R00908, EC 2.6.1.19). Catalysed by 4-aminobutyrate aminotransferase: gabT (NTU39_08335).
  beta-Alanine => Pantothenate. ATP + (R)-Pantoate + beta-Alanine <=> AMP + Diphosphate + Pantothenate (R02473, EC 6.3.2.1). Catalysed by pantoate--beta-alanine ligase: panC (NTU39_07430).
  L-Aspartate => beta-Alanine. L-Aspartate <=> beta-Alanine + CO2 (R00489, EC 4.1.1.11). Catalysed by aspartate 1-decarboxylase: NTU39_07425.
  Malonyl-CoA => Acetyl-CoA. Malonyl-CoA <=> Acetyl-CoA + CO2 (R00233, EC 4.1.1.9). Catalysed by malonyl-CoA decarboxylase: NTU39_07180.
  3-Ureidopropionate <=> beta-Alanine. 3-Ureidopropionate + H2O <=> beta-Alanine + CO2 + Ammonia (R00905, EC 3.5.1.6). Catalysed by beta-ureidopropionase / N-carbamoyl-L-amino-acid hydrolase: NTU39_01085, NTU39_03650, NTU39_09490.
  3-Aminopropanal => beta-Alanine. 3-Aminopropanal + NAD+ + H2O <=> beta-Alanine + NADH + H+ (R00904, EC 1.2.1.3). Catalysed by aldehyde dehydrogenase (NAD+): NTU39_05995, NTU39_07560, NTU39_12445, NTU39_18820.
  4-Aminobutyraldehyde => 4-Aminobutanoate. 4-Aminobutyraldehyde + NAD+ + H2O <=> 4-Aminobutanoate + NADH + H+ (R02549, EC 1.2.1.3). Catalysed by aldehyde dehydrogenase (NAD+): NTU39_05995, NTU39_07560, NTU39_12445, NTU39_18820.
